Ubiquinone biosynthesis in Candidatus Methanomethylophilus alvus Mx-05

Genome GCF_003711245.1 (Thermoplasmatota); 2 of 9 orthologous groups present.

- UbiD, 3-polyprenyl-4-hydroxybenzoate decarboxylase catalytic subunit (COG0043; EC 4.1.1.98): BKD89_RS04955 (WP_015504889.1, 420 aa)
  a 4-hydroxy-3-(all-trans-polyprenyl)benzoate + H(+) = a 2-(all-trans-polyprenyl)phenol + CO2
- UbiX, 3-polyprenyl-4-hydroxybenzoate decarboxylase partner subunit (COG0163; EC 2.5.1.129): BKD89_RS04530 (WP_015504805.1, 185 aa)
  dimethylallyl phosphate + FMNH2 = prenylated FMNH2 + phosphate
Not found in this genome: UbiC (COG3161), UbiA (COG0382), UbiH (COG0654), AarF (COG0661), UbiG (COG2227), COQ7 (COG2941), COQ4 (COG5031)
